L-tryptophan biosynthesis in Trichococcus shcherbakoviae subsp. psychrophilus

Class: Amino-acid biosynthesis. Proteins placed by automatic annotation (unreviewed entries).

Sub-pathway: L-tryptophan from chorismate
Step 2 of 5: anthranilate phosphoribosyltransferase (EC 2.4.2.18). Genes: trpD (FHK04_03220, A0A5C5EEB8)
  N-(5-phospho-beta-D-ribosyl)anthranilate + diphosphate = 5-phospho-alpha-D-ribose 1-diphosphate + anthranilate [RHEA:11768]
Step 3 of 5: phosphoribosylanthranilate isomerase (EC 5.3.1.24). Genes: trpF (FHK04_03210, A0A5C5EAL8)
  N-(5-phospho-beta-D-ribosyl)anthranilate = 1-(2-carboxyphenylamino)-1-deoxy-D-ribulose 5-phosphate [RHEA:21540]
Step 4 of 5: indole-3-glycerol-phosphate synthase (EC 4.1.1.48). Genes: trpC (FHK04_03215, A0A5C5EBW3)
  1-(2-carboxyphenylamino)-1-deoxy-D-ribulose 5-phosphate + H(+) = (1S,2R)-1-C-(indol-3-yl)glycerol 3-phosphate + CO2 + H2O [RHEA:23476]
Step 5 of 5: tryptophan synthase (EC 4.2.1.20). Genes: trpB (FHK04_03205, A0A5C5ECL2), trpA (FHK04_03200, A0A5C5EDI1)
  (1S,2R)-1-C-(indol-3-yl)glycerol 3-phosphate + L-serine = D-glyceraldehyde 3-phosphate + L-tryptophan + H2O [RHEA:10532]
